Fatty acids biosynthesis in Halobellus ramosii DSM 26177

Genome GCF_024498335.1 (Euryarchaeota); 5 of 15 orthologous groups present.

- FabG, 3-oxoacyl-[acyl-carrier-protein] reductase (COG1028; EC 1.1.1.100): NO362_RS00315 (WP_256545695.1, 254 aa), NO362_RS04670 (WP_256546302.1, 250 aa), NO362_RS09125 (WP_256544984.1, 299 aa), NO362_RS10975 (WP_256545280.1, 247 aa), NO362_RS11055 (WP_256545295.1, 262 aa), NO362_RS11350 (WP_256545339.1, 237 aa)
- PaaJ, Acetyl-CoA acetyltransferase (COG0183; EC 2.3.1.9): NO362_RS02370 (WP_256545986.1, 377 aa), NO362_RS07325 (WP_256544727.1, 384 aa), NO362_RS08360 (WP_256544870.1, 388 aa), NO362_RS09255 (WP_256545003.1, 397 aa)
- FadB, 3-hydroxyacyl-CoA dehydrogenase (COG1250; EC 1.1.1.35): NO362_RS09260 (WP_256545004.1, 648 aa), NO362_RS12990 (WP_256545597.1, 665 aa)
- CaiD, Enoyl-CoA hydratase/carnithine racemase (COG1024; EC 4.2.1.17;EC 4.2.1.149): NO362_RS09260 (WP_256545004.1, 648 aa), NO362_RS12990 (WP_256545597.1, 665 aa)
- CaiA, Acyl-CoA dehydrogenase (COG1960; EC 1.3.99.-): NO362_RS07965 (WP_121568274.1, 383 aa), NO362_RS09240 (WP_256545001.1, 383 aa)
Not found in this genome: AccA (COG0825), AccB (COG0511), AccC (COG0439), AccD (COG0777), FabD (COG0331), FabH (COG0332), FabA (COG0764), FabI (COG0623), FabB (COG0304), AcpP (COG0236)
